Organism: Physcomitrium patens
Source: MapMan bin assignment (MapMan store resource 542)

L-lactate dehydrogenase (3):
pp3c21_11360v3.1, pp3c22_12920v3.1, pp3c18_10120v3.1

MapMan bin: Carbohydrate metabolism > fermentation > lactic acid fermentation
Identifier: 3.11.2
Parent bin: Carbohydrate metabolism > fermentation
Child terms with annotated genes: Carbohydrate metabolism > fermentation > lactic acid fermentation > L-lactate dehydrogenase (3)
